Pathway: Citrate cycle (TCA cycle) - Liberibacter crescens
KEGG pathway lcc00020
Organism: Liberibacter crescens (Prokaryotes > Bacteria > Alphaproteobacteria > Liberibacter)
Projected from a reference pathway through KEGG orthologs, so not all of it need apply to this organism.
Class: Metabolism > Carbohydrate metabolism

Citrate cycle (TCA cycle, Krebs cycle) (module M00009, complete in this genome)
Step 1: Acetyl-CoA + Oxaloacetate <=> Citrate. Citrate + CoA <=> Acetyl-CoA + H2O + Oxaloacetate (R00351, EC 2.3.3.1). Catalysed by citrate synthase: B488_10950.
Step 2: Citrate <=> Isocitrate. Citrate <=> cis-Aconitate + H2O (R01325, EC 4.2.1.3). Catalysed by aconitate hydratase: B488_01200. Then: Isocitrate <=> cis-Aconitate + H2O (R01900, EC 4.2.1.3). Catalysed by aconitate hydratase: B488_01200. Alternatively: Citrate <=> Isocitrate (R01324, EC 4.2.1.3). Catalysed by aconitate hydratase: B488_01200.
Step 3: Isocitrate => 2-Oxoglutarate. Isocitrate + NADP+ <=> Oxalosuccinate + NADPH + H+ (R01899, EC 1.1.1.42). Catalysed by isocitrate dehydrogenase: B488_04640. Then: Oxalosuccinate <=> 2-Oxoglutarate + CO2 (R00268, EC 1.1.1.42). Catalysed by isocitrate dehydrogenase: B488_04640. Alternatively: Isocitrate + NADP+ <=> 2-Oxoglutarate + CO2 + NADPH + H+ (R00267, EC 1.1.1.42). Catalysed by isocitrate dehydrogenase: B488_04640.
Step 4: 2-Oxoglutarate + Enzyme N6-(lipoyl)lysine => [Dihydrolipoyllysine-residue succinyltransferase] S-succinyldihydrolipoyllysine. 2-Oxoglutarate + Thiamin diphosphate <=> 3-Carboxy-1-hydroxypropyl-ThPP + CO2 (R00621, EC 1.2.4.2). Catalysed by 2-oxoglutarate dehydrogenase E1 component: B488_07420. Then: 3-Carboxy-1-hydroxypropyl-ThPP + Enzyme N6-(lipoyl)lysine <=> [Dihydrolipoyllysine-residue succinyltransferase] S-succinyldihydrolipoyllysine + Thiamin diphosphate (R03316, EC 1.2.4.2). Catalysed by 2-oxoglutarate dehydrogenase E1 component: B488_07420. Alternatively: 2-Oxoglutarate + Enzyme N6-(lipoyl)lysine <=> [Dihydrolipoyllysine-residue succinyltransferase] S-succinyldihydrolipoyllysine + CO2 (R01700, EC 1.2.4.2). Catalysed by 2-oxoglutarate dehydrogenase E1 component: B488_07420.
Step 5: [Dihydrolipoyllysine-residue succinyltransferase] S-succinyldihydrolipoyllysine <=> Succinyl-CoA + Enzyme N6-(dihydrolipoyl)lysine. Succinyl-CoA + Enzyme N6-(dihydrolipoyl)lysine <=> CoA + [Dihydrolipoyllysine-residue succinyltransferase] S-succinyldihydrolipoyllysine (R02570, EC 2.3.1.61). Catalysed by 2-oxoglutarate dehydrogenase E2 component (dihydrolipoamide succinyltransferase): B488_07410.
Step 6: Enzyme N6-(dihydrolipoyl)lysine <=> Enzyme N6-(lipoyl)lysine. Enzyme N6-(dihydrolipoyl)lysine + NAD+ <=> Enzyme N6-(lipoyl)lysine + NADH + H+ (R07618, EC 1.8.1.4). Catalysed by dihydrolipoyl dehydrogenase: B488_07400, B488_11040.
Step 7: Succinyl-CoA <=> Succinate. ATP + Succinate + CoA <=> ADP + Orthophosphate + Succinyl-CoA (R00405, EC 6.2.1.5). Catalysed by succinyl-CoA synthetase alpha subunit: B488_07430; succinyl-CoA synthetase beta subunit: B488_07440.
Step 8: Succinate <=> Fumarate. Quinone + Succinate <=> Hydroquinone + Fumarate (R02164, EC 1.3.5.1). Catalysed by succinate dehydrogenase flavoprotein subunit: B488_07490; succinate dehydrogenase iron-sulfur subunit: B488_07480; succinate dehydrogenase cytochrome b subunit: B488_07510; succinate dehydrogenase membrane anchor subunit: B488_07500.
Step 9: Fumarate <=> (S)-Malate. (S)-Malate <=> Fumarate + H2O (R01082, EC 4.2.1.2). Catalysed by fumarate hydratase, class II: B488_04530.
Step 10: (S)-Malate <=> Oxaloacetate. (S)-Malate + NAD+ <=> Oxaloacetate + NADH + H+ (R00342, EC 1.1.1.37). Catalysed by malate dehydrogenase: B488_07450.

Pyruvate oxidation, pyruvate => acetyl-CoA (module M00307, complete in this genome)
Step 1: Pyruvate + Thiamin diphosphate => 2-(alpha-Hydroxyethyl)thiamine diphosphate. Pyruvate + Thiamin diphosphate <=> 2-(alpha-Hydroxyethyl)thiamine diphosphate + CO2 (R00014, EC 1.2.4.1). Catalysed by pyruvate dehydrogenase E1 component subunit alpha: B488_11010; pyruvate dehydrogenase E1 component subunit beta: B488_11020.
Step 2: 2-(alpha-Hydroxyethyl)thiamine diphosphate + Enzyme N6-(lipoyl)lysine <=> [Dihydrolipoyllysine-residue acetyltransferase] S-acetyldihydrolipoyllysine + Thiamin diphosphate (R03270, EC 1.2.4.1). Catalysed by pyruvate dehydrogenase E1 component subunit alpha: B488_11010; pyruvate dehydrogenase E1 component subunit beta: B488_11020.
Step 3: [Dihydrolipoyllysine-residue acetyltransferase] S-acetyldihydrolipoyllysine <=> Acetyl-CoA + Enzyme N6-(dihydrolipoyl)lysine. Acetyl-CoA + Enzyme N6-(dihydrolipoyl)lysine <=> CoA + [Dihydrolipoyllysine-residue acetyltransferase] S-acetyldihydrolipoyllysine (R02569, EC 2.3.1.12). Catalysed by pyruvate dehydrogenase E2 component (dihydrolipoyllysine-residue acetyltransferase): B488_11030.
* Alternative to steps 1-3: Pyruvate => Acetyl-CoA. Pyruvate + CoA + NAD+ <=> Acetyl-CoA + CO2 + NADH + H+ (R00209, EC 1.2.1.104). Catalysed by pyruvate dehydrogenase E1 component subunit alpha: B488_11010; pyruvate dehydrogenase E1 component subunit beta: B488_11020; dihydrolipoyl dehydrogenase: B488_07400, B488_11040; pyruvate dehydrogenase E2 component (dihydrolipoyllysine-residue acetyltransferase): B488_11030.
Step 4: Enzyme N6-(dihydrolipoyl)lysine <=> Enzyme N6-(lipoyl)lysine. Reaction R07618 (B488_07400, B488_11040), as in step 6 of module M00009.

Further reactions
* Oxaloacetate => Phosphoenolpyruvate. ATP + Oxaloacetate <=> ADP + Phosphoenolpyruvate + CO2 (R00341, EC 4.1.1.49). Catalysed by phosphoenolpyruvate carboxykinase (ATP): B488_13550.

Modules complete in this genome
* Citrate cycle, first carbon oxidation, oxaloacetate => 2-oxoglutarate (M00010)
* Citrate cycle, second carbon oxidation, 2-oxoglutarate => oxaloacetate (M00011)
* Citrate cycle (TCA cycle, Krebs cycle) (M00009)
* Pyruvate oxidation, pyruvate => acetyl-CoA (M00307)
